Organism: Caldisericum exile AZM16c01. Proteins placed by automatic annotation (unreviewed entries).

Other members. Genes: folK (CSE_04210, A0A7U6GDZ0)

Pathway: tetrahydrofolate biosynthesis (cofactor biosynthesis) in Caldisericum exile AZM16c01.
